Beta-ketoadipate pathway in Ventosimonas gracilis

Class: Aromatic compound metabolism. Proteins placed by automatic annotation (unreviewed entries).

Sub-pathway: acetyl-CoA and succinyl-CoA from 3-oxoadipate
Step 1 of 2: 3-oxoadipate CoA-transferase (EC 2.8.3.6). Genes: AXE65_09660 (A0A139SX77), AXE65_09665 (A0A139SXB8)
  3-oxoadipate + succinyl-CoA = 3-oxoadipyl-CoA + succinate [RHEA:12048]
